A KEGG organism pathway
Organism: Rummeliibacillus stabekisii (Prokaryotes > Bacteria > Bacilli > Rummeliibacillus)
Genes are placed on KEGG's reference pathway by orthology. The organism may not use every step.
Only part of this genome's gene assignments is listed here.

## Genes
ATY39_12735: exodeoxyribonuclease III [K01142; EC 3.1.11.2]
ATY39_04540: deoxyribonuclease IV [K01151; EC 3.1.21.2]
ATY39_00300: DNA-3-methyladenine glycosylase [K01247; EC 3.2.2.21]
ligA (ATY39_11940): DNA ligase (NAD(+)) LigA [K01972; EC 6.5.1.2]
ATY39_09030: DNA polymerase I [K02335; EC 2.7.7.7]
ATY39_11040: A/G-specific adenine glycosylase [K03575; EC 3.2.2.31]
ATY39_16545: uracil-DNA glycosylase [K03648; EC 3.2.2.27]
ATY39_11535: 3-methyladenine DNA glycosylase [K03652; EC 3.2.2.21]
ATY39_08365: single-stranded-DNA-specific exonuclease RecJ [K07462; EC 3.1.-.-]
ATY39_09025: DNA-formamidopyrimidine glycosylase [K10563; EC 3.2.2.23, 4.2.99.18]
ATY39_08325: endonuclease III [K10773; EC 3.2.2.-, 4.2.99.18]
ATY39_11390: uracil-DNA glycosylase [K21929; EC 3.2.2.27]

Name of this pathway: Base excision repair - Rummeliibacillus stabekisii
KEGG pathway rst03410
Class: Genetic Information Processing > Replication and repair

Base excision repair (BER) is the predominant DNA damage repair pathway for the processing of small base lesions, derived from oxidation and alkylation damages. BER is normally defined as DNA repair initiated by lesion-specific DNA glycosylases and completed by either of the two sub-pathways: short-patch BER where only one nucleotide is replaced and long-patch BER where 2-13 nucleotides are replaced. Each sub-pathway of BER relies on the formation of protein complexes that assemble at the site of the DNA lesion and facilitate repair in a coordinated fashion. This process of complex formation appears to provide an increase in specificity and efficiency to the BER pathway, thereby facilitating the maintenance of genome integrity by preventing the accumulation of highly toxic repair intermediates.
